NADH dehydrogenase in Photorhabdus laumondii sub laumondii TTO1

Genome GCF_000196155.1 (Gammaproteobacteria); 14 of 15 orthologous groups present.

- NuoB, NADH:ubiquinone oxidoreductase 20 kD subunit (chain B) or related Fe-S oxidoreductase (COG0377; EC 7.1.1.2): PLU_RS15375 (WP_011147305.1, 224 aa)
- NuoD, NADH:ubiquinone oxidoreductase 49 kD subunit (chain D) (COG0649; EC 7.1.1.2): PLU_RS15370 (WP_011147304.1, 599 aa)
- NuoK, NADH:ubiquinone oxidoreductase subunit 11 or 4L (chain K) (COG0713; EC 7.1.1.2): PLU_RS15335 (WP_011147297.1, 100 aa)
- NuoA, NADH:ubiquinone oxidoreductase subunit 3 (chain A) (COG0838; EC 7.1.1.2): PLU_RS15380 (WP_011147306.1, 149 aa)
- NuoJ, NADH:ubiquinone oxidoreductase subunit 6 (chain J) (COG0839; EC 7.1.1.2): PLU_RS15340 (WP_011147298.1, 181 aa)
- NuoC, NADH:ubiquinone oxidoreductase 27 kD subunit (chain C) (COG0852; EC 7.1.1.2): PLU_RS15370 (WP_011147304.1, 599 aa)
- NuoH, NADH:ubiquinone oxidoreductase subunit 1 (chain H) (COG1005; EC 7.1.1.2): PLU_RS15350 (WP_011147300.1, 325 aa)
- NuoN, NADH:ubiquinone oxidoreductase subunit 2 (chain N) (COG1007; EC 7.1.1.2): PLU_RS15320 (WP_011147294.1, 485 aa)
- NuoM, NADH:ubiquinone oxidoreductase subunit 4 (chain M) (COG1008; EC 7.1.1.2): PLU_RS15325 (WP_011147295.1, 506 aa)
- NuoL, Membrane H+-translocase/NADH:ubiquinone oxidoreductase subunit 5 (chain L)/Multisubunit Na+/H+ antiporter, MnhA subunit (COG1009; EC 7.1.1.2): PLU_RS15330 (WP_011147296.1, 615 aa)
- NuoG, NADH dehydrogenase/NADH:ubiquinone oxidoreductase 75 kD subunit (chain G) (COG1034; EC 7.1.1.2): PLU_RS15355 (WP_112872130.1, 908 aa)
- NuoI, Formate hydrogenlyase subunit 6/NADH:ubiquinone oxidoreductase 23 kD subunit (chain I) (COG1143; EC 7.1.1.2): PLU_RS15345 (WP_011147299.1, 180 aa), PLU_RS16580 (WP_011147523.1, 86 aa)
- NuoF, NADH:ubiquinone oxidoreductase, NADH-binding 51 kD subunit (chain F) (COG1894; EC 7.1.1.2): PLU_RS15360 (WP_011147302.1, 454 aa)
- NuoE, NADH:ubiquinone oxidoreductase 24 kD subunit (chain E) (COG1905; EC 7.1.1.2): PLU_RS15365 (WP_011147303.1, 182 aa)
Not found in this genome: NDUFA12 (COG3761)
